Organism: Trifolium pratense
Source: MapMan bin assignment (PLAZA 5.0)

Genes assigned to this bin (3):
- TPR.G17465
- TPR.G32352
- TPR.G8252

MapMan bin: Protein biosynthesis > ribosome biogenesis > rRNA biosynthesis > rRNA transcription > rDNA chromatin transcription factor (NCL)
Identifier: 17.1.1.1.1
Parent bin: Protein biosynthesis > ribosome biogenesis > rRNA biosynthesis > rRNA transcription
